Organism: Blastococcus colisei. Proteins placed by automatic annotation (unreviewed entries).

Other members. Genes: prcA (FHU33_2408, A0A543PFY1), prcB (FHU33_2407, A0A543PFY8), pafA (FHU33_2410, A0A543PFZ4), pup (FHU33_2405, A0A543PFZ8)

Pathway: proteasomal Pup-dependent pathway (protein degradation) in Blastococcus colisei.
